LPS core biosynthesis in Sulfitobacter sediminilitoris

Class: Bacterial outer membrane biogenesis. Proteins placed by automatic annotation (unreviewed entries).

Member: lipid IVA 3-deoxy-D-manno-octulosonic acid transferase (EC 2.4.99.12). Genes: GV827_01380 (A0A6P0C738), GV827_09715 (A0A6P0C939)
  lipid IVA (E. coli) + CMP-3-deoxy-beta-D-manno-octulosonate = alpha-Kdo-(2->6)-lipid IVA (E. coli) + CMP + H(+) [RHEA:28066]
